# Long-term depression - Peromyscus maniculatus bairdii (prairie deer mouse)
KEGG pathway pmav04730
Organism: Peromyscus maniculatus bairdii (prairie deer mouse) (Eukaryotes > Animals > Mammals > Rodents)
Genes are placed on KEGG's reference pathway by orthology. The organism may not use every step.
Only part of this genome's gene assignments is listed here.
Class: Organismal Systems > Nervous system

Interactions and regulation (reference wiring, genes placed by orthology):
  Key: -> activation, -| inhibition, => induced expression, =| repressed expression, --- binding, -+- dissociation, ..> indirect effect, -/- lost interaction, ... state change.
  Nos1 is linked to Gucy1a2 group (Gucy1a2, Gucy1a1, Gucy1b1, 102902817 [GUCY1B]) and Hras/Kras/Nras via Nitric oxide
  Hras/Kras/Nras -> Braf/Raf1/Araf
  Braf/Raf1/Araf -> Map2k1/Map2k2
  Map2k1/Map2k2 -> Mapk3/Mapk1
  Mapk3/Mapk1 -> Pla2g4e group (Pla2g4e, Pla2g4a, Pla2g4d, Pla2g4b, Pla2g4f)
  Pla2g4e group is linked to Prkca/Prkcb/Prkcg via Arachidonate
  Prkca/Prkcb/Prkcg is linked to Cacna1a via Calcium cation
  Cacna1a is linked to Calcium cation via Prkca/Prkcb/Prkcg
  Gucy1a2 group is linked to Prkg1/Prkg2 via 3',5'-Cyclic GMP
  Prkg1/Prkg2 -> Ppp1r17
  Ppp1r17 -| Ppp2r1b/Ppp2cb/Ppp2ca
  Ppp2r1b/Ppp2cb/Ppp2ca -| Map2k1/Map2k2; Mapk3/Mapk1; Prkca/Prkcb/Prkcg
  Grid2 is linked to L-Glutamate (relation type not given)
  Grm1 is linked to L-Glutamate (relation type not given)
  Grm1 -> Gnaz group (Gnaz, Gnai3, Gnai1, Gnai2, Gna13, 121821210 [GNAI]); Gnaq/Gna11
  Gnaq/Gna11 -> Plcb3 group (Plcb3, Plcb2, Plcb4, Plcb1)
  Plcb3 group is linked to Prkca/Prkcb/Prkcg via Diacylglycerol
  Plcb3 group is linked to Itpr1/Itpr2 via D-myo-Inositol 1,4,5-trisphosphate
  Gnaz group -> Pla2g4e group
  Gria1/Gria2/Gria3 is linked to L-Glutamate (relation type not given)
  Gria1/Gria2/Gria3 -> Lyn
  Lyn -> Prkca/Prkcb/Prkcg
  Ryr1 is linked to Calcium cation and Cacna1a via Prkca/Prkcb/Prkcg
  Crh -> Crhr1
  Crhr1 -> Gnaz group
  Igf1 -> Igf1r
  Igf1r -> Gnaz group

Genes:
  Prkca (102912068): (RefSeq) protein kinase C alpha type isoform X1 [K02677; EC 2.7.11.13]
  Hras (102905357): GTPase HRas [K02833]
  Ppp2r1b (102903362): (RefSeq) serine\/threonine-protein phosphatase 2A 65 kDa regulatory subunit A beta isoform isoform X2 [K03456]
  Cacna1a (102908012): voltage-dependent calcium channel P/Q type alpha-1A [K04344]
  Braf (102907686): (RefSeq) serine\/threonine-protein kinase B-raf isoform X10 [K04365; EC 2.7.11.1]
  Raf1 (102913391): (RefSeq) RAF proto-oncogene serine\/threonine-protein kinase [K04366; EC 2.7.11.1]
  Map2k1 (102908507): (RefSeq) dual specificity mitogen-activated protein kinase kinase 1 isoform X1 [K04368; EC 2.7.12.2]
  Map2k2 (102918665): (RefSeq) dual specificity mitogen-activated protein kinase kinase 2 isoform X2 [K04369; EC 2.7.12.2]
  Mapk3 (102904106): (RefSeq) mitogen-activated protein kinase 3 [K04371; EC 2.7.11.24]
  Mapk1 (102918009): (RefSeq) mitogen-activated protein kinase 1 [K04371; EC 2.7.11.24]
  Ppp2cb (102913365): (RefSeq) serine\/threonine-protein phosphatase 2A catalytic subunit beta isoform [K04382; EC 3.1.3.16]
  Ppp2ca (121820861): (RefSeq) serine\/threonine-protein phosphatase 2A catalytic subunit alpha isoform [K04382; EC 3.1.3.16]
  Gnaz (102923505): guanine nucleotide-binding protein G(z) subunit alpha [K04535]
  Crhr1 (102909636): corticotropin releasing hormone receptor 1 [K04578]
  Grm1 (102923103): metabotropic glutamate receptor 1 isoform X1 [K04603]
  Gnai3 (102914228): guanine nucleotide-binding protein G(i) subunit alpha [K04630]
  Gnai1 (102926351): guanine nucleotide-binding protein G(i) subunit alpha [K04630]
  Gnai2 (102928816): guanine nucleotide-binding protein G(i) subunit alpha [K04630]
  121821210: guanine nucleotide-binding protein G(i) subunit alpha [K04630]
  Gnaq (102910077): guanine nucleotide-binding protein G(q) subunit alpha [K04634]
  Gna11 (143270227): guanine nucleotide-binding protein subunit alpha-11 [K04635]
  Gna13 (102913970): guanine nucleotide-binding protein subunit alpha-13 [K04639]
  Itpr1 (102906226): inositol 1,4,5-triphosphate receptor type 1 [K04958]
  Itpr2 (102915286): inositol 1,4,5-triphosphate receptor type 2 [K04959]
  Ryr1 (102910147): ryanodine receptor 1 [K04961]
  Igf1r (102917869): (RefSeq) insulin-like growth factor 1 receptor isoform X1 [K05087; EC 2.7.10.1]
  Gria1 (102907451): glutamate receptor 1 [K05197]
  Gria2 (102920836): glutamate receptor 2 [K05198]
  Gria3 (102920839): glutamate receptor 3 [K05199]
  Grid2 (102917478): glutamate receptor delta-2 subunit [K05207]
  Crh (102904823): corticotropin-releasing hormone [K05256]
  Igf1 (102916315): insulin-like growth factor 1 [K05459]
  Lyn (102916368): (RefSeq) tyrosine-protein kinase Lyn isoform X1 [K05854; EC 2.7.10.2]
  Plcb3 (102908345): phosphatidylinositol phospholipase C, beta [K05858; EC 3.1.4.11]
  Plcb2 (102920318): phosphatidylinositol phospholipase C, beta [K05858; EC 3.1.4.11]
  Plcb4 (102921461): phosphatidylinositol phospholipase C, beta [K05858; EC 3.1.4.11]
  Plcb1 (102921769): phosphatidylinositol phospholipase C, beta [K05858; EC 3.1.4.11]
  Prkg1 (102916699): (RefSeq) cGMP-dependent protein kinase 1 isoform X1 [K07376; EC 2.7.11.12]
  Kras (102914260): GTPase KRas [K07827]
  Nras (102928135): GTPase NRas [K07828]
  Ppp1r17 (102903946): protein phosphatase 1 regulatory subunit 17 [K08067]
  Araf (102908602): (RefSeq) serine\/threonine-protein kinase A-Raf isoform X2 [K08845; EC 2.7.11.1]
  Gucy1a2 (102906973): guanylate cyclase soluble subunit alpha [K12318; EC 4.6.1.2]
  Gucy1a1 (102916648): guanylate cyclase soluble subunit alpha [K12318; EC 4.6.1.2]
  102902817: guanylate cyclase soluble subunit beta [K12319; EC 4.6.1.2]
  Gucy1b1 (102916104): guanylate cyclase soluble subunit beta [K12319; EC 4.6.1.2]
  Nos1 (102908502): nitric-oxide synthase, brain [K13240; EC 1.14.13.39]
  Pla2g4e (102908185): cytosolic phospholipase A2 [K16342; EC 3.1.1.4]
  Pla2g4a (102923628): cytosolic phospholipase A2 [K16342; EC 3.1.1.4]
  Pla2g4d (102927965): cytosolic phospholipase A2 [K16342; EC 3.1.1.4]
  Pla2g4b (102928547): cytosolic phospholipase A2 [K16342; EC 3.1.1.4]
  Pla2g4f (102928692): cytosolic phospholipase A2 [K16342; EC 3.1.1.4]
  Prkg2 (102905766): (RefSeq) cGMP-dependent protein kinase 2 isoform X1 [K19477; EC 2.7.11.12]
  Prkcb (102903918): (RefSeq) protein kinase C beta type isoform X2 [K19662; EC 2.7.11.13]
  Prkcg (102916546): (RefSeq) protein kinase C gamma type isoform X1 [K19663; EC 2.7.11.13]
